# Citrate cycle (TCA cycle) - Anaerococcus obesiensis
KEGG pathway aob00020
Organism: Anaerococcus obesiensis (Prokaryotes > Bacteria > other Bacillota > Anaerococcus)
Projected from a reference pathway through KEGG orthologs, so not all of it need apply to this organism.
Class: Metabolism > Carbohydrate metabolism

Reactions
- Isocitrate <=> 2-Oxoglutarate. Isocitrate + NAD+ <=> 2-Oxoglutarate + CO2 + NADH + H+ (R00709, EC 1.1.1.41). Catalysed by isocitrate dehydrogenase (NAD+): I6H46_01325.
- Fumarate <=> (S)-Malate. (S)-Malate <=> Fumarate + H2O (R01082, EC 4.2.1.2). Catalysed by fumarate hydratase, class II: I6H46_00640.
- Pyruvate <=> Acetyl-CoA. 2 Reduced ferredoxin + Acetyl-CoA + CO2 + 2 H+ <=> 2 Oxidized ferredoxin + Pyruvate + CoA (R01196, EC 1.2.7.1). Catalysed by pyruvate-ferredoxin/flavodoxin oxidoreductase: nifJ (I6H46_04115), nifJ (I6H46_08690).

Modules complete in this genome
- Pyruvate oxidation, pyruvate => acetyl-CoA (M00307)
